N(7)-methylguanine-tRNA biosynthesis in Setaria italica

Class: tRNA modification. Proteins placed by automatic annotation (unreviewed entries).

Member: tRNA (guanine(46)-N(7))-methyltransferase (EC 2.1.1.33). Genes: LOC101781071 (K3XYU2)
  guanosine(46) in tRNA + S-adenosyl-L-methionine = N(7)-methylguanosine(46) in tRNA + S-adenosyl-L-homocysteine [RHEA:42708]
Other members. Genes: LOC101776734 (K4AA83)
